Selenocysteinyl-tRNA(Sec) biosynthesis in Apophysomyces ossiformis

Class: Aminoacyl-tRNA biosynthesis. Proteins placed by automatic annotation (unreviewed entries).

Other members. Genes: SARS2 (EC973_007705, A0A8H7C0K1), SES1 (EC973_001702, A0A8H7EP47), DIA4 (EC973_004546, A0A8H7EPT9)
